RNA processing > organelle machinery > RNA modification > C-to-U RNA editing
Cenchrus purpureus, MapMan bin assignment (PLAZA 5.0)

Identifier: 16.11.3.3
Parent bin: RNA processing > organelle machinery > RNA modification
Child terms with annotated genes: RNA processing > organelle machinery > RNA modification > C-to-U RNA editing > RNA editing factor (MORF) (26); RNA processing > organelle machinery > RNA modification > C-to-U RNA editing > RNA editing factor (ORRM) (12); RNA processing > organelle machinery > RNA modification > C-to-U RNA editing > RNA editing factor (OZ) (11); RNA processing > organelle machinery > RNA modification > C-to-U RNA editing > PPR-type RNA editing factor activities (98)

RNA processing > organelle machinery > RNA modification > C-to-U RNA editing > RNA editing factor (MORF) (26):
GWHGAORA007614, GWHGAORA007615, GWHGAORA010572, GWHGAORA010573, GWHGAORA011646, GWHGAORA012136, GWHGAORA013224, GWHGAORA013247, GWHGAORA017630, GWHGAORA021412, GWHGAORA021457, GWHGAORA021558, GWHGAORA029404, GWHGAORA029418, GWHGAORA035760, GWHGAORA037119, GWHGAORA042381, GWHGAORA048208, GWHGAORA048209, GWHGAORA048395, GWHGAORA053880, GWHGAORA057058, GWHGAORA062949, GWHGAORA062974, GWHGAORA063106,
GWHGAORA063120

RNA processing > organelle machinery > RNA modification > C-to-U RNA editing > RNA editing factor (ORRM) (12):
GWHGAORA035296 GWHGAORA013709 GWHGAORA008804 GWHGAORA013729 GWHGAORA013248 GWHGAORA060614 GWHGAORA025148 GWHGAORA035761 GWHGAORA030464 GWHGAORA023890 GWHGAORA049475 GWHGAORA013225

RNA processing > organelle machinery > RNA modification > C-to-U RNA editing > RNA editing factor (OZ) (11):
GWHGAORA051261 GWHGAORA019350 GWHGAORA051276 GWHGAORA064077 GWHGAORA051221 GWHGAORA051243 GWHGAORA045245 GWHGAORA008937 GWHGAORA047344 GWHGAORA031191 GWHGAORA019372

RNA processing > organelle machinery > RNA modification > C-to-U RNA editing > PPR-type RNA editing factor activities (98):
GWHGAORA001442, GWHGAORA002375, GWHGAORA003008, GWHGAORA003127, GWHGAORA003964, GWHGAORA004067, GWHGAORA004844, GWHGAORA005939, GWHGAORA006423, GWHGAORA008152, GWHGAORA009182, GWHGAORA009223, GWHGAORA010321, GWHGAORA010392, GWHGAORA011961, GWHGAORA016728, GWHGAORA017064, GWHGAORA017082, GWHGAORA017463, GWHGAORA017673, GWHGAORA019459, GWHGAORA019859, GWHGAORA019982, GWHGAORA020003, GWHGAORA020467,
GWHGAORA020518, GWHGAORA021552, GWHGAORA022293, GWHGAORA022650, GWHGAORA023712, GWHGAORA025421, GWHGAORA026323, GWHGAORA026601, GWHGAORA028191, GWHGAORA028198, GWHGAORA028324, GWHGAORA030082, GWHGAORA030510, GWHGAORA031160, GWHGAORA031681, GWHGAORA032242, GWHGAORA032553, GWHGAORA032659, GWHGAORA032727, GWHGAORA032894, GWHGAORA032988, GWHGAORA033034, GWHGAORA033840, GWHGAORA033985, GWHGAORA036913,
GWHGAORA036977, GWHGAORA037931, GWHGAORA037974, GWHGAORA038072, GWHGAORA038851, GWHGAORA038902, GWHGAORA039038, GWHGAORA040102, GWHGAORA040465, GWHGAORA041937, GWHGAORA042003, GWHGAORA042112, GWHGAORA043476, GWHGAORA043612, GWHGAORA043675, GWHGAORA043807, GWHGAORA043893, GWHGAORA044129, GWHGAORA044731, GWHGAORA045273, GWHGAORA045445, GWHGAORA045898, GWHGAORA046294, GWHGAORA047100, GWHGAORA049906,
GWHGAORA049939, GWHGAORA050585, GWHGAORA050708, GWHGAORA050723, GWHGAORA052416, GWHGAORA052788, GWHGAORA052968, GWHGAORA052976, GWHGAORA053320, GWHGAORA053744, GWHGAORA053929, GWHGAORA054585, GWHGAORA054657, GWHGAORA060942, GWHGAORA061710, GWHGAORA061755, GWHGAORA061965, GWHGAORA061989, GWHGAORA062312, GWHGAORA062979, GWHGAORA064780, GWHGAORA065060, GWHGAORA065450
